Organism: Musa acuminata
Source: MapMan bin assignment (PLAZA 5.0)

EIF1 assembly factor activity (12):
Ma04_g30500, Ma04_g08640, Ma09_g11450, Ma07_g00180, Ma01_g08110, Ma07_g25820, Ma03_g33360, Ma04_g34260, Ma02_g15900, Ma07_g03460, Ma04_g16510, Ma08_g07150

EIF2 Met-tRNA binding factor activity (23):
Ma01_g10840, Ma01_g13590, Ma02_g04460, Ma03_g06260, Ma03_g09540, Ma03_g18030, Ma04_g13510, Ma04_g29410, Ma06_g01460, Ma06_g07440, Ma07_g01250, Ma07_g10710, Ma08_g14760, Ma08_g18640, Ma08_g25330, Ma09_g04780, Ma09_g17160, Ma09_g22180, Ma10_g26270, Ma11_g08810, Ma11_g10760, Ma11_g17510, Ma11_g18640

EIF3 binding (26):
Ma01_g07420, Ma01_g16450, Ma01_g23590, Ma02_g09480, Ma02_g09790, Ma02_g10910, Ma03_g04760, Ma03_g24430, Ma05_g16510, Ma05_g28870, Ma06_g06900, Ma06_g29340, Ma07_g14920, Ma07_g22840, Ma08_g21260, Ma08_g21510, Ma08_g30960, Ma09_g06590, Ma09_g06940, Ma09_g10600, Ma09_g29110, Ma10_g02340, Ma10_g06900, Ma10_g22520, Ma11_g00070,
Ma11_g11410

MapMan bin: Protein biosynthesis > translation initiation > Pre-Initiation Complex (PIC) module
Identifier: 17.4.1
Parent bin: Protein biosynthesis > translation initiation
Child terms with annotated genes: Protein biosynthesis > translation initiation > Pre-Initiation Complex (PIC) module > eIF1 PIC assembly factor activity (12); Protein biosynthesis > translation initiation > Pre-Initiation Complex (PIC) module > eIF2 Met-tRNA binding factor activity (23); Protein biosynthesis > translation initiation > Pre-Initiation Complex (PIC) module > eIF3 mRNA-to-PIC binding complex (26)
